Organism: Candidatus Phaeomarinibacter ectocarpi. Proteins placed by automatic annotation (unreviewed entries).

Sub-pathway: 7,8-dihydroneopterin triphosphate from GTP
Step 1 of 1: GTP cyclohydrolase I (EC 3.5.4.16). Genes: folE (BN1012_Phect156, X5MK96)
  GTP + H2O = 7,8-dihydroneopterin 3'-triphosphate + formate + H(+) [RHEA:17473]

Pathway: 7,8-dihydroneopterin triphosphate biosynthesis (cofactor biosynthesis) in Candidatus Phaeomarinibacter ectocarpi.
